Organism: Erigeron canadensis
Source: MapMan bin assignment (PLAZA 5.0)

Genes assigned to this bin (1):
- ECA238G2740

MapMan bin: RNA processing > organelle machinery > pre-mRNA splicing > plastidial RNA splicing > splicing factor (OTP70)
Identifier: 16.11.4.1.5
Parent bin: RNA processing > organelle machinery > pre-mRNA splicing > plastidial RNA splicing
